Citrate cycle (TCA cycle) - Streptomyces fradiae
KEGG pathway sfb00020
Organism: Streptomyces fradiae (Prokaryotes > Bacteria > Actinomycetota > Streptomyces)
Genes are placed on KEGG's reference pathway by orthology. The organism may not use every step.
Only part of this genome's gene assignments is listed here.
Class: Metabolism > Carbohydrate metabolism

The citrate cycle (TCA cycle, Krebs cycle) is an important aerobic pathway for the final steps of the oxidation of carbohydrates and fatty acids. The cycle starts with acetyl-CoA, the activated form of acetate, derived from glycolysis and pyruvate oxidation for carbohydrates and from beta oxidation of fatty acids. The two-carbon acetyl group in acetyl-CoA is transferred to the four-carbon compound of oxaloacetate to form the six-carbon compound of citrate. In a series of reactions two carbons in citrate are oxidized to CO2 and the reaction pathway supplies NADH for use in the oxidative phosphorylation and other metabolic processes. The pathway also supplies important precursor metabolites including 2-oxoglutarate. At the end of the cycle the remaining four-carbon part is transformed back to oxaloacetate. According to the genome sequence data, many organisms seem to lack genes for the full cycle, but contain genes for specific segments.

Citrate cycle (TCA cycle, Krebs cycle) (module M00009, complete in this genome):
1) Acetyl-CoA + Oxaloacetate <=> Citrate. Citrate + CoA <=> Acetyl-CoA + H2O + Oxaloacetate (R00351, EC 2.3.3.1). Catalysed by citrate synthase: CP974_09995, CP974_12880.
2) Citrate <=> Isocitrate. Citrate <=> cis-Aconitate + H2O (R01325, EC 4.2.1.3). Catalysed by aconitate hydratase A / 2-methylisocitrate dehydratase: acnA (CP974_24815). Then: Isocitrate <=> cis-Aconitate + H2O (R01900, EC 4.2.1.3). Catalysed by aconitate hydratase A / 2-methylisocitrate dehydratase: acnA. Alternatively: Citrate <=> Isocitrate (R01324, EC 4.2.1.3). Catalysed by aconitate hydratase A / 2-methylisocitrate dehydratase: acnA.
3) Isocitrate => 2-Oxoglutarate. Isocitrate + NADP+ <=> Oxalosuccinate + NADPH + H+ (R01899, EC 1.1.1.42). Catalysed by isocitrate dehydrogenase: CP974_27265. Then: Oxalosuccinate <=> 2-Oxoglutarate + CO2 (R00268, EC 1.1.1.42). Catalysed by isocitrate dehydrogenase: CP974_27265. Alternatively: Isocitrate + NADP+ <=> 2-Oxoglutarate + CO2 + NADPH + H+ (R00267, EC 1.1.1.42). Catalysed by isocitrate dehydrogenase: CP974_27265.
4) 2-Oxoglutarate + Enzyme N6-(lipoyl)lysine => [Dihydrolipoyllysine-residue succinyltransferase] S-succinyldihydrolipoyllysine. 2-Oxoglutarate + Thiamin diphosphate <=> 3-Carboxy-1-hydroxypropyl-ThPP + CO2 (R00621, EC 1.2.4.2). Catalysed by multifunctional 2-oxoglutarate metabolism enzyme: CP974_21070. Then: 3-Carboxy-1-hydroxypropyl-ThPP + Enzyme N6-(lipoyl)lysine <=> [Dihydrolipoyllysine-residue succinyltransferase] S-succinyldihydrolipoyllysine + Thiamin diphosphate (R03316, EC 1.2.4.2). Catalysed by multifunctional 2-oxoglutarate metabolism enzyme: CP974_21070. Alternatively: 2-Oxoglutarate + Enzyme N6-(lipoyl)lysine <=> [Dihydrolipoyllysine-residue succinyltransferase] S-succinyldihydrolipoyllysine + CO2 (R01700, EC 1.2.4.2). Catalysed by multifunctional 2-oxoglutarate metabolism enzyme: CP974_21070.
5) [Dihydrolipoyllysine-residue succinyltransferase] S-succinyldihydrolipoyllysine <=> Succinyl-CoA + Enzyme N6-(dihydrolipoyl)lysine. Succinyl-CoA + Enzyme N6-(dihydrolipoyl)lysine <=> CoA + [Dihydrolipoyllysine-residue succinyltransferase] S-succinyldihydrolipoyllysine (R02570, EC 2.3.1.61). Catalysed by multifunctional 2-oxoglutarate metabolism enzyme: CP974_21070.
6) Enzyme N6-(dihydrolipoyl)lysine <=> Enzyme N6-(lipoyl)lysine. Enzyme N6-(dihydrolipoyl)lysine + NAD+ <=> Enzyme N6-(lipoyl)lysine + NADH + H+ (R07618, EC 1.8.1.4). Catalysed by dihydrolipoyl dehydrogenase: lpdA (CP974_07465), lpdA (CP974_15195).
Alternative to steps 4-5: 2-Oxoglutarate <=> Succinyl-CoA. 2 Reduced ferredoxin + Succinyl-CoA + CO2 + 2 H+ <=> 2 Oxidized ferredoxin + 2-Oxoglutarate + CoA (R01197, EC 1.2.7.11, 1.2.7.3). Catalysed by 2-oxoglutarate/2-oxoacid ferredoxin oxidoreductase subunit alpha: CP974_17785; 2-oxoglutarate/2-oxoacid ferredoxin oxidoreductase subunit beta: CP974_17780.
7) Succinyl-CoA <=> Succinate. ATP + Succinate + CoA <=> ADP + Orthophosphate + Succinyl-CoA (R00405, EC 6.2.1.5). Catalysed by succinyl-CoA synthetase alpha subunit: sucD (CP974_18870); succinyl-CoA synthetase beta subunit: CP974_18865.
8) Succinate <=> Fumarate. Quinone + Succinate <=> Hydroquinone + Fumarate (R02164, EC 1.3.5.1). Catalysed by succinate dehydrogenase flavoprotein subunit: CP974_19100, CP974_27895; succinate dehydrogenase iron-sulfur subunit: CP974_19095, CP974_27900; succinate dehydrogenase cytochrome b subunit: sdhC (CP974_19110).
9) Fumarate <=> (S)-Malate. (S)-Malate <=> Fumarate + H2O (R01082, EC 4.2.1.2). Catalysed by fumarate hydratase, class I: CP974_20000; fumarate hydratase, class II: CP974_19990.
10) (S)-Malate <=> Oxaloacetate. (S)-Malate + NAD+ <=> Oxaloacetate + NADH + H+ (R00342, EC 1.1.1.37). Catalysed by malate dehydrogenase: CP974_18985.

Pyruvate oxidation, pyruvate => acetyl-CoA (module M00307, complete in this genome):
1) Pyruvate + Thiamin diphosphate => 2-(alpha-Hydroxyethyl)thiamine diphosphate. Pyruvate + Thiamin diphosphate <=> 2-(alpha-Hydroxyethyl)thiamine diphosphate + CO2 (R00014, EC 1.2.4.1). Catalysed by pyruvate dehydrogenase E1 component: aceE (CP974_07480), aceE (CP974_08630).
2) 2-(alpha-Hydroxyethyl)thiamine diphosphate + Enzyme N6-(lipoyl)lysine <=> [Dihydrolipoyllysine-residue acetyltransferase] S-acetyldihydrolipoyllysine + Thiamin diphosphate (R03270, EC 1.2.4.1). Catalysed by pyruvate dehydrogenase E1 component: aceE.
3) [Dihydrolipoyllysine-residue acetyltransferase] S-acetyldihydrolipoyllysine <=> Acetyl-CoA + Enzyme N6-(dihydrolipoyl)lysine. Acetyl-CoA + Enzyme N6-(dihydrolipoyl)lysine <=> CoA + [Dihydrolipoyllysine-residue acetyltransferase] S-acetyldihydrolipoyllysine (R02569, EC 2.3.1.12). Catalysed by pyruvate dehydrogenase E2 component (dihydrolipoyllysine-residue acetyltransferase): sucB (CP974_07470).
Alternative to steps 1-3: Pyruvate => Acetyl-CoA. Pyruvate + CoA + NAD+ <=> Acetyl-CoA + CO2 + NADH + H+ (R00209, EC 1.2.1.104). Catalysed by pyruvate dehydrogenase E1 component: aceE; dihydrolipoyl dehydrogenase: lpdA; pyruvate dehydrogenase E2 component (dihydrolipoyllysine-residue acetyltransferase): sucB. Alternatively: 2 Reduced ferredoxin + Acetyl-CoA + CO2 + 2 H+ <=> 2 Oxidized ferredoxin + Pyruvate + CoA (R01196, EC 1.2.7.11). Catalysed by 2-oxoglutarate/2-oxoacid ferredoxin oxidoreductase subunit alpha: CP974_17785; 2-oxoglutarate/2-oxoacid ferredoxin oxidoreductase subunit beta: CP974_17780.
4) Enzyme N6-(dihydrolipoyl)lysine <=> Enzyme N6-(lipoyl)lysine. Reaction R07618 (lpdA), as in step 6 of module M00009.

Further reactions:
Oxaloacetate => Phosphoenolpyruvate. GTP + Oxaloacetate <=> GDP + Phosphoenolpyruvate + CO2 (R00431, EC 4.1.1.32). Catalysed by phosphoenolpyruvate carboxykinase (GTP): CP974_19770.
Oxaloacetate => Phosphoenolpyruvate. ITP + Oxaloacetate <=> IDP + Phosphoenolpyruvate + CO2 (R00726, EC 4.1.1.32). Catalysed by phosphoenolpyruvate carboxykinase (GTP): CP974_19770.

Modules complete in this genome:
Citrate cycle, first carbon oxidation, oxaloacetate => 2-oxoglutarate (M00010)
Citrate cycle, second carbon oxidation, 2-oxoglutarate => oxaloacetate (M00011)
Gluconeogenesis, oxaloacetate => fructose-6P (M00003)
Citrate cycle (TCA cycle, Krebs cycle) (M00009)
Pyruvate oxidation, pyruvate => acetyl-CoA (M00307)
